pAo_RIB40 (panAsp-GEM): Lysine metabolism
Organism: Aspergillus oryzae
11 reactions and 13 genes.

1. Methylcitrate dehydratase (r831), EC 4.2.1.79
   homocitrate <-> but-1-ene-1,2,4-tricarboxylate + H2O  (mitochondrion)
   Genes: cluster_2104

2. Homoaconitase (r833), EC 4.2.1.36
   but-1-ene-1,2,4-tricarboxylate + H2O <-> homoisocitrate  (mitochondrion)
   Genes: cluster_1634

3. Homoisocitrate dehydrogenase (r836), EC 1.1.1.87
   homoisocitrate + NAD(+) <-> 2-oxoadipate + CO2 + NADH  (cytoplasm)
   Genes: cluster_11605

4. 2-aminoadipate transaminase (r837), EC 2.6.1.39
   2-oxoadipate + L-glutamate <-> 2-oxoglutarate + L-2-aminoadipate  (cytoplasm)
   Genes: cluster_8736 or cluster_8858

5. Homocitrate synthase (r828), EC 2.3.3.14
   acetyl-CoA + 2-oxoglutarate + H2O -> CoA + homocitrate  (cytoplasm)
   Genes: cluster_4477

6. Methylcitrate dehydratase (r830), EC 4.2.1.79
   homocitrate <-> but-1-ene-1,2,4-tricarboxylate + H2O  (cytoplasm)
   Genes: cluster_2104 or cluster_7252

7. Saccharopine dehydrogenase (NAD+, L-lysine forming) (r839), EC 1.5.1.7
   NAD(+) + L-saccharopine + H2O <-> 2-oxoglutarate + L-lysine + NADH  (cytoplasm)
   Genes: cluster_2137 or cluster_2498

8. Lysyl-tRNA synthetase (r843), EC 6.1.1.6
   ATP + L-lysine + transfer RNA -> AMP + L-lysyl-tRNA(Lys) + diphosphate  (cytoplasm)
   Genes: cluster_2188 or cluster_6337

9. Alpha-aminoadipate reductase (r834), EC 1.2.1.31
   L-2-aminoadipate + ATP + NADPH -> L-2-aminoadipate 6-semialdehyde + AMP + diphosphate + NADP(+)  (cytoplasm)
   Genes: cluster_855

10. Saccharopine dehydrogenase (NADP, L-glutamate-forming) (r835), EC 1.5.1.10
   L-2-aminoadipate 6-semialdehyde + L-glutamate + NADPH <-> L-saccharopine + NADP(+) + H2O  (cytoplasm)
   Genes: cluster_2498

11. Dihydrodipicolinate synthase (r842), EC 4.2.1.52
   L-aspartate 4-semialdehyde + pyruvate -> (S)-2,3-dihydrodipicolinate + 2 H2O  (cytoplasm)
   Genes: cluster_11604